L-arginine biosynthesis in Acinetobacter calcoaceticus

Class: Amino-acid biosynthesis. Proteins placed by automatic annotation (unreviewed entries).

Sub-pathway: N(2)-acetyl-L-ornithine from L-glutamate
Step 1 of 4: amino-acid N-acetyltransferase (EC 2.3.1.1). Genes: argA (EC844_11814, A0A4V2R0E0)
  L-glutamate + acetyl-CoA = N-acetyl-L-glutamate + CoA + H(+) [RHEA:24292]
Step 1 of 4: amino-acid N-acetyltransferase (EC 2.3.1.1); glutamate N-acetyltransferase (EC 2.3.1.35). Genes: argJ (EC844_12110, A0A4R1XN62)
  L-glutamate + acetyl-CoA = N-acetyl-L-glutamate + CoA + H(+) [RHEA:24292]
  N(2)-acetyl-L-ornithine + L-glutamate = N-acetyl-L-glutamate + L-ornithine [RHEA:15349]
Step 2 of 4: acetylglutamate kinase (EC 2.7.2.8). Genes: argB (EC844_10885, A0A4V2R178)
  N-acetyl-L-glutamate + ATP = N-acetyl-L-glutamyl 5-phosphate + ADP [RHEA:14629]
Step 3 of 4: N-acetyl-gamma-glutamyl-phosphate reductase (EC 1.2.1.38). Genes: argC (EC844_10541, A0A4V2R1F3)
  N-acetyl-L-glutamate 5-semialdehyde + phosphate + NADP(+) = N-acetyl-L-glutamyl 5-phosphate + NADPH + H(+) [RHEA:21588]
Step 4 of 4: acetylornithine transaminase (EC 2.6.1.11). Genes: argD (EC844_10715, A0A4R1XX09), argD (EC844_10455, A0A4R1XXZ7), argD (EC844_10677, A0A4R1Y042)
  N(2)-acetyl-L-ornithine + 2-oxoglutarate = N-acetyl-L-glutamate 5-semialdehyde + L-glutamate [RHEA:18049]

Sub-pathway: carbamoyl phosphate from bicarbonate
Step 1 of 1: carbamoyl-phosphate synthase (glutamine-hydrolyzing) (EC 6.3.5.5). Genes: carA (EC844_102225, A0A4R1Y2S7)
  hydrogencarbonate + L-glutamine + 2 ATP + H2O = carbamoyl phosphate + L-glutamate + 2 ADP + phosphate + 2 H(+) [RHEA:18633]
  L-glutamine + H2O = L-glutamate + NH4(+) [RHEA:15889]
Step 1 of 1: carbamoyl-phosphate synthase (glutamine-hydrolyzing) (EC 6.3.5.5); carbamoyl-phosphate synthase (ammonia) (EC 6.3.4.16). Genes: carB (EC844_102224, A0A4R1Y302)
  hydrogencarbonate + L-glutamine + 2 ATP + H2O = carbamoyl phosphate + L-glutamate + 2 ADP + phosphate + 2 H(+) [RHEA:18633]
  hydrogencarbonate + NH4(+) + 2 ATP = carbamoyl phosphate + 2 ADP + phosphate + 2 H(+) [RHEA:18029]

Sub-pathway: L-arginine from L-ornithine and carbamoyl phosphate
Step 2 of 3: argininosuccinate synthase (EC 6.3.4.5). Genes: argG (EC844_107101, A0A4R1XUZ5)
  L-citrulline + L-aspartate + ATP = 2-(N(omega)-L-arginino)succinate + AMP + diphosphate + H(+) [RHEA:10932]
Step 3 of 3: argininosuccinate lyase (EC 4.3.2.1). Genes: argH (EC844_101386, A0A4R1Y441)
  2-(N(omega)-L-arginino)succinate = fumarate + L-arginine [RHEA:24020]
